# LOC103320500 targets

Organism: Prunus mume
Source: PlantRegMap
Method: promoter motif matches that lie in conserved elements or pass the FunTFBS conservation filter

Targets with a functional binding site (FunTFBS) (35):
LOC103318671, LOC103319705, LOC103319881, LOC103320195, LOC103320885, LOC103320886, LOC103321463, LOC103321588, LOC103322274, LOC103323388, LOC103324742, LOC103325504, LOC103326294, LOC103326707, LOC103327220, LOC103327410, LOC103327928, LOC103327972, LOC103328229, LOC103334430, LOC103336511, LOC103337272, LOC103338275, LOC103338279, LOC103338498,
LOC103338540, LOC103338677, LOC103339253, LOC103339740, LOC103340574, LOC103341844, LOC103342943, LOC103343094, LOC103343116, LOC103343120

Targets with a motif in a conserved element (286):
LOC103325574, LOC103321595, LOC103319883, LOC103337678, LOC103328123, LOC103324380, LOC103327692, LOC103336547, LOC103327448, LOC103321277, LOC103319494, LOC103326841, LOC103328094, LOC103321189, LOC103338877, LOC103337613, LOC103323169, LOC103342408, LOC103327287, LOC103334617, LOC103340680, LOC103329598, LOC103341582, LOC103334346, LOC103321421,
LOC103332051, LOC103338517, LOC103321501, LOC103332665, LOC103326317, LOC103339445, LOC103339720, LOC103333634, LOC103319711, LOC103329341, LOC103328334, LOC103324586, LOC103337987, LOC103321279, LOC107881263, LOC103320881, LOC103334797, LOC103319784, LOC103337685, LOC103342769, LOC103336786, LOC103325555, LOC103319805, LOC103320485, LOC103321555,
LOC103321724, LOC103338792, LOC103336449, LOC103322291, LOC107880984, LOC103342041, LOC103323647, LOC103324536, LOC103319715, LOC103325136, LOC103339324, LOC103330312, LOC103339070, LOC103340177, LOC103332586, LOC103333542, LOC103338541, LOC103324988, LOC103333913, LOC103333513, LOC103319576, LOC103338131, LOC103340837, LOC103344711, LOC103329266,
LOC103338773, LOC103333912, LOC103332887, LOC103333263, LOC103337979, LOC103334690, LOC103330284, LOC103323674, LOC103342783, LOC103322013, LOC103321958, LOC103325120, LOC103342630, LOC103338689, LOC103340163, LOC103338029, LOC103322916, LOC103331933, LOC103327614, LOC103333736, LOC103333182, LOC103335425, LOC103322366, TRNAE-CUC, LOC103341493,
LOC103335386, LOC103329862, LOC103340747, LOC103338420, LOC103322077, LOC103338598, LOC103340963, LOC103323214, LOC103330169, LOC103332315, LOC103339007, LOC103321841, LOC103343475, LOC103321022, LOC103335695, LOC103321557, LOC103320837, LOC103334420, LOC103318984, LOC103327916, LOC103323624, LOC103341570, LOC103330414, LOC103338675, LOC103329017,
LOC103332390, LOC103337550, LOC103320869, LOC103320559, LOC103334307, LOC103322793, LOC103322846, LOC103338920, LOC103319150, LOC103320184, LOC103322065, LOC103342867, LOC103324643, LOC103338868, LOC103334863, LOC103335962, LOC103324160, LOC103340206, LOC103324313, LOC103327659, LOC103340772, LOC103319497, LOC103338024, LOC103332679, LOC103334774,
LOC103335662, LOC103324339, LOC103342935, LOC103325937, LOC103333214, LOC103322030, LOC103327926, LOC103341880, LOC103328883, LOC103326295, LOC103335489, LOC103327153, LOC103332821, LOC103323007, LOC103330293, LOC103324240, LOC103337592, LOC103319944, LOC103341510, LOC103332908, LOC103333514, LOC103325790, LOC103334191, LOC103321278, LOC103334883,
LOC103331768, LOC103333187, LOC103319418, LOC103323987, LOC103327924, LOC103321274, LOC103325228, LOC107880549, LOC103340598, LOC103321023, LOC103331440, LOC103334269, LOC103336934, LOC103319858, LOC103338112, LOC103340840, LOC103327636, LOC103337951, LOC103319168, LOC103343419, LOC103338047, LOC103334761, LOC103338388, LOC103328861, LOC103334745,
LOC107881250, LOC103334073, TRNAS-AGA, LOC103338699, LOC103342960, LOC103340015, LOC103325736, LOC103337277, LOC103329591, LOC103320410, LOC103328945, LOC103327819, LOC103326961, LOC103320350, LOC103336827, LOC103323443, LOC103330120, LOC103326788, LOC103344527, LOC103342207, LOC103334225, LOC103327541, LOC103334886, LOC103325439, LOC103340872,
LOC107881741, LOC103339544, LOC103326328, LOC103337224, LOC103334426, LOC103333147, LOC103343476, LOC103340028, LOC103325108, LOC103341572, LOC103344699, LOC103338315, LOC103321556, LOC103333676, LOC103321419, LOC103332957, LOC103340754, LOC103328426, LOC103332046, LOC103334882, LOC103319246, LOC103326984, LOC103327955, LOC103324315, LOC103341492,
LOC103333047, LOC103332603, LOC103336679, LOC103338556, LOC103336869, LOC103324354, LOC103342298, LOC103332798, LOC103323270, LOC103320807, LOC103320491, LOC103328750, LOC103338327, LOC103319820, LOC103341368, TRNAM-CAU, LOC103329737, LOC103323618, LOC103323764, LOC103320262, LOC103327934, LOC103342794, LOC103330114, LOC103336266, LOC103321297,
LOC103335685, LOC103339724, LOC103331889, LOC103318897, LOC103337282, LOC103327642, LOC103336329, LOC103338355, LOC103323453, LOC103340949, LOC103328386

Product: basic helix-loop-helix (bHLH) DNA-binding superfamily protein
